MapMan bin: External stimuli response > temperature > sensing and signalling
Species: Brassica oleracea
Database: MapMan bin assignment (PLAZA 5.0)
Identifier: 26.4.1
Parent bin: External stimuli response > temperature
Child terms with annotated genes: External stimuli response > temperature > sensing and signalling > temperature sensor protein (CNGC2) (1); External stimuli response > temperature > sensing and signalling > temperature sensor protein (PHY-B) (2); External stimuli response > temperature > sensing and signalling > transcriptional coactivator (HEMERA) (1)

External stimuli response > temperature > sensing and signalling > temperature sensor protein (CNGC2) (1):
- BolC9t59010H

External stimuli response > temperature > sensing and signalling > temperature sensor protein (PHY-B) (2):
- BolC5t33684H
- BolC3t17135H

External stimuli response > temperature > sensing and signalling > transcriptional coactivator (HEMERA) (1):
- BolC4t23002H
